Protein biosynthesis > ribosome biogenesis > small ribosomal subunit (SSU) > SSU processome > pre-40S ribosomal subunit nuclear assembly > MPP10 module > assembly factor (Mpp10)
Coffea canephora, MapMan bin assignment (PLAZA 5.0)

Identifier: 17.1.3.2.1.1.3
Parent bin: Protein biosynthesis > ribosome biogenesis > small ribosomal subunit (SSU) > SSU processome > pre-40S ribosomal subunit nuclear assembly > MPP10 module

Genes assigned to this bin (1):
- Cc04_g12130
